A KEGG organism pathway
Organism: Acinetobacter tandoii (Prokaryotes > Bacteria > other Gammaproteobacteria > Acinetobacter)
Projected from a reference pathway through KEGG orthologs, so not all of it need apply to this organism.

Reactions:
  Selenate => Adenylyl selenate. ATP + Selenate <=> Diphosphate + Adenylyl selenate (R04929, EC 2.7.7.4). Catalysed by sulfate adenylyltransferase subunit 1: cysN (FM020_11250); sulfate adenylyltransferase subunit 2: cysD (FM020_11255).
  L-Selenocystathionine => Selenohomocysteine. L-Selenocystathionine + H2O <=> Selenohomocysteine + Ammonia + Pyruvate (R04941, EC 4.4.1.13). Catalysed by cysteine-S-conjugate beta-lyase: FM020_01025.
  Selenohomocysteine => L-Selenomethionine. Selenohomocysteine + 5-Methyltetrahydropteroyltri-L-glutamate <=> L-Selenomethionine + Tetrahydropteroyltri-L-glutamate (R09365, EC 2.1.1.13, 2.1.1.14). Catalysed by 5-methyltetrahydrofolate--homocysteine methyltransferase: metH (FM020_03990); 5-methyltetrahydropteroyltriglutamate--homocysteine methyltransferase: FM020_05785.
  L-Selenomethionine => Selenomethionyl-tRNA(Met). ATP + L-Selenomethionine + tRNA(Met) <=> AMP + Diphosphate + Selenomethionyl-tRNA(Met) (R04773, EC 6.1.1.10). Catalysed by methionyl-tRNA synthetase: metG (FM020_02990).
  Selenite => Hydrogen selenide. Hydrogen selenide + 3 NADP+ + 3 H2O <=> Selenite + 3 NADPH + 5 H+ (R03596, EC 1.8.1.9). Catalysed by thioredoxin reductase (NADPH): trxB (FM020_02535), trxB (FM020_05970), trxB (FM020_06165).
  Methylselenic acid => Methaneselenol. 2 NADPH + 2 H+ + Methylselenic acid <=> 2 NADP+ + 2 H2O + Methaneselenol (R09372, EC 1.8.1.9). Catalysed by thioredoxin reductase (NADPH): trxB.

The pathway described above: Selenocompound metabolism - Acinetobacter tandoii
KEGG pathway atn00450
Class: Metabolism > Metabolism of other amino acids
